# beta-Lactam resistance - Paracoccidioides brasiliensis
KEGG pathway pbn01501
Organism: Paracoccidioides brasiliensis (Eukaryotes > Fungi > Ascomycetes > Eurotiomycetes)
Projected from a reference pathway through KEGG orthologs, so not all of it need apply to this organism.
Class: Human Diseases > Drug resistance: antimicrobial

Genes:
  PADG_00400: uncharacterized protein [K01207; EC 3.2.1.52]
